Organism: Stappia indica. Proteins placed by automatic annotation (unreviewed entries).

Sub-pathway: (S)-ureidoglycolate from allantoate (aminidohydrolase route)
Step 1 of 1: allantoicase (EC 3.5.3.4). Genes: alc (SAMN05421512_1032, A0A285RXC4)
  allantoate + H2O = (S)-ureidoglycolate + urea [RHEA:11016]

Pathway: (S)-allantoin degradation (nitrogen metabolism) in Stappia indica.
